Inorganic Ion Transport and Metabolism in Nautilia profundicola AmH
Subsystem of EMBL GEMs Nautilia profundicola AmH, a genome-scale metabolic model of Nautilia profundicola AmH. It holds 23 reactions and 11 genes.
The model file names no subsystems; reactions are grouped by the subsystem or pathway that their identifiers have in BiGG, VMH, KEGG or MetaCyc, so a group may be only a fragment of its pathway.

- Calcium [cytosol] + H+ [periplasm] => H+ [cytosol] + Calcium [periplasm]. Calcium (Ca+2) transport out via proton antiport (periplasm), encoded by WP_015902247.1.
- H+ [cytosol] + 2 Chloride [periplasm] => 2 Chloride [cytosol] + H+ [periplasm]. Chloride transport out via proton antiport (2:1) (periplasm), no gene assigned.
- Co2+ [cytosol] + H+ [periplasm] => H+ [cytosol] + Co2+ [periplasm]. Cobalt (Co+2) transport out via proton antiport (periplasm), encoded by WP_015902500.1.
- Cu2+ [periplasm] => Cu2+ [cytosol]. Copper transport in via permease (no H+), no gene assigned.
- ATP [cytosol] + H2O [cytosol] + Fe-enterobactin [periplasm] => ADP [cytosol] + Fe-enterobactin [cytosol] + H+ [cytosol] + Phosphate [cytosol]. Fe-enterobactin transport via ABC system (periplasm) (EC 3.6.3.34), no gene assigned.
- 2 Fe-enterobactin + Reduced FMN => 2 Enterochelin + 2 Fe2+ + FMN + 2 H+ in the cytosol. Fe-enterobactin reduction (Fe(III)-unloading), no gene assigned.
- Fe2+ [cytosol] + H+ [periplasm] => H+ [cytosol] + Fe2+ [periplasm]. Iron (Fe+2) transport out via proton antiport (periplasm), encoded by WP_015902500.1.
- ATP [cytosol] + H2O [cytosol] + Fe2+ [periplasm] => ADP [cytosol] + Fe2+ [cytosol] + H+ [cytosol] + Phosphate [cytosol]. Iron (II) transport via ABC system (periplasm), encoded by WP_015902197.1 or WP_015902479.1.
- Enterochelin [periplasm] + H+ [periplasm] => H+ [cytosol] + Enterochelin [extracellular space]. Enterochelin transport (secretion periplasm), encoded by WP_015902144.1.
- Mn2+ [cytosol] + H+ [periplasm] => H+ [cytosol] + Mn2+ [periplasm]. Manganese (Mn+2) transport out via proton antiport (periplasm), encoded by WP_015902500.1.
- ATP [cytosol] + H2O [cytosol] + Molybdate [periplasm] => ADP [cytosol] + H+ [cytosol] + Molybdate [cytosol] + Phosphate [cytosol]. Molybdate transport via ABC system (periplasm) (EC 3.6.3.29), no gene assigned.
- Nitrous oxide [periplasm] <=> Nitrous oxide [cytosol]. Nitrious oxide transport (diffusion), spontaneous (no gene).
- Sodium [cytosol] + H+ [periplasm] => H+ [cytosol] + Sodium [periplasm]. Sodium transport out via proton antiport (cytoplasm to periplasm), encoded by WP_015902247.1.
- Ammonium [periplasm] <=> Ammonium [cytosol]. Ammonia reversible transport (periplasm), encoded by WP_015902821.1 (can also be spontaneous).
- Nickel [cytosol] + H+ [periplasm] => H+ [cytosol] + Nickel [periplasm]. Nickle (Ni+2) transport out via proton antiport (periplasm), encoded by WP_015902500.1.
- O2 [periplasm] <=> O2 [cytosol]. O2 transport via diffusion (periplasm), spontaneous (no gene).
- ATP [cytosol] + H2O [cytosol] + Phosphate [periplasm] => ADP [cytosol] + H+ [cytosol] + 2 Phosphate [cytosol]. Phosphate transport via ABC system (uptake, periplasm) (EC 3.6.3.27), encoded by WP_012663470.1 and WP_012663655.1 and WP_015902144.1 and WP_015902497.1.
- H+ [periplasm] + Sulfate [periplasm] => H+ [cytosol] + Sulfate [cytosol]. Sulfate transport in via proton symport (periplasm to cytoplasm), no gene assigned.
- Zinc [cytosol] + H+ [periplasm] => H+ [cytosol] + Zinc [periplasm]. Zinc (Zn+2) transport out via proton antiport (periplasm), encoded by WP_015902500.1.
- Cadmium [cytosol] + H+ [periplasm] => H+ [cytosol] + Cadmium [periplasm]. Cadmium (Cd+2) transport out via proton antiport (periplasm), encoded by WP_015902500.1.
- Cadmium [periplasm] => Cadmium [cytosol]. Cadmium (+2) transport in via permease (no H+), no gene assigned.
- H+ [periplasm] + Potassium [periplasm] => H+ [cytosol] + Potassium [cytosol]. Potassium transport in via proton symport (periplasm), encoded by WP_012663960.1 or WP_015902175.1.
- Potassium [cytosol] + H+ [periplasm] => H+ [cytosol] + Potassium [periplasm]. Potassium transport out via proton antiport (periplasm), encoded by WP_015902247.1.